Organism: Sphingopyxis lindanitolerans. Proteins placed by automatic annotation (unreviewed entries).

Sub-pathway: pyridoxine 5'-phosphate from D-erythrose 4-phosphate
Step 4 of 5: 4-hydroxythreonine-4-phosphate dehydrogenase (EC 1.1.1.262). Genes: pdxA (CVO77_05290, A0A2S8B6A7)
  4-(phosphooxy)-L-threonine + NAD(+) = 3-amino-2-oxopropyl phosphate + CO2 + NADH [RHEA:32275]
Step 5 of 5: pyridoxine 5'-phosphate synthase (EC 2.6.99.2). Genes: pdxJ (CVO77_05375, A0A2S8B6D2)
  3-amino-2-oxopropyl phosphate + 1-deoxy-D-xylulose 5-phosphate = pyridoxine 5'-phosphate + phosphate + 2 H2O + H(+) [RHEA:15265]

Pathway: pyridoxine 5'-phosphate biosynthesis (cofactor biosynthesis) in Sphingopyxis lindanitolerans.
